Pathway: Integrin signaling - Alosa sapidissima (American shad)
KEGG pathway asad04518
Organism: Alosa sapidissima (American shad) (Eukaryotes > Animals > Fishes > other Teleostei)
Projected from a reference pathway through KEGG orthologs, so not all of it need apply to this organism.

## Interactions and regulation (reference wiring, genes placed by orthology)
* Key: -> activation, -| inhibition, => induced expression, =| repressed expression, --- binding, -+- dissociation, ..> indirect effect, -/- lost interaction, ... state change.
* lamb4 group (lamb4, lama1, lama2, lama5, lama4, lamb1b, lamb1a, lamb2l, lamb2, lamb3, lamc1, lamc2, 121679348 [LAMA3_5]) -> the complex of 121693343 [ITGB1] + itga3b/121704801 [ITGA3]
* 121694448 [FN1] -> the complex of 121693343 [ITGB1] + itga5/121707756 [ITGA5]
* 121694448 [FN1] -> the complex of itgav/121683783 [ITGAV] + 121693343 [ITGB1]
* col1a2 group (col1a2, col1a1b, col1a1a, col2a1a, col2a1b, col4a3, col4a5, col4a6, col4a2, col4a1, col9a1b, col9a2, col9a3, col9a1a, 121720495 [COL6A], 121695338 [COL9A]) -> the complex of 121693343 [ITGB1] + itga1
* lamb4 group -> the complex of 121693343 [ITGB1] + itga1
* col1a2 group -> 121693343 [ITGB1]
* lamb4 group -> 121693343 [ITGB1]
* chad -> 121693343 [ITGB1]
* reln -> the complex of 121693343 [ITGB1] + itga3b/121704801 [ITGA3]
* thbs1b/121692911 [THBS1] -> the complex of 121693343 [ITGB1] + itga3b/121704801 [ITGA3]
* lamb4 group -> the complex of 121693343 [ITGB1] + itga6a/121698320 [ITGA6]
* tnc/tnr/121695224 [TN] -> the complex of itga9 + 121693343 [ITGB1]
* 121723244 [CDH1] -> 121713376 [ITGB7]
* fgb/fgg/121690191 [FGA] -> 121703951 [ITGB2]
* 121694448 [FN1] -> the complex of itga8 + 121693343 [ITGB1]
* vtna/vtnb -> the complex of itga8 + 121693343 [ITGB1]
* tnc/tnr/121695224 [TN] -> the complex of itga8 + 121693343 [ITGB1]
* fbn1 -> the complex of 121693343 [ITGB1] + itga5/121707756 [ITGA5]
* thbs1b/121692911 [THBS1] -> the complex of 121693343 [ITGB1] + itga5/121707756 [ITGA5]
* vtna/vtnb -> the complex of itgav/121683783 [ITGAV] + 121693343 [ITGB1]
* vtna/vtnb -> itgav/121683783 [ITGAV]
* 121694448 [FN1] -> itgav/121683783 [ITGAV]
* vwf -> itgav/121683783 [ITGAV]
* col1a2 group -> the complex of itga10 + 121693343 [ITGB1]
* col1a2 group -> the complex of itga11a/121723952 [ITGA11] + 121693343 [ITGB1]
* lamb4 group -> the complex of 121693343 [ITGB1] + itga7
* lamb4 group -> the complex of itga6a/121698320 [ITGA6] + itgb4
* 121694448 [FN1] -> the complex of itga4 + 121713376 [ITGB7]
* 121694448 [FN1] -> the complex of 121693343 [ITGB1] + itga4
* thbs1b/121692911 [THBS1] -> the complex of 121693343 [ITGB1] + itga4
* fgb/fgg/121690191 [FGA] -> 121703951 [ITGB2]
* fgb/fgg/121690191 [FGA] -> 121703951 [ITGB2]
* the complex of npnta/121690423 [NPNT] + frem1b group (frem1b, frem2b, frem1a, frem2a) + fras1 -> the complex of itga8 + 121693343 [ITGB1]
* 121694448 [FN1] -> itga2b
* vwf -> itga2b
* thbs1b/121692911 [THBS1] -> itga2b
* fgb/fgg/121690191 [FGA] -> itga2b
* thbs1b/121692911 [THBS1] -> itgav/121683783 [ITGAV]
* vtna/vtnb -> the complex of itgav/121683783 [ITGAV] + itgb5
* fgb/fgg/121690191 [FGA] -> itgav/121683783 [ITGAV]
* tgfb1b/121684568 [TGFB1] -> the complex of itgav/121683783 [ITGAV] + itgb5
* 121694448 [FN1] -> 121703951 [ITGB2]
* vtna/vtnb -> itga2b
* 121694448 [FN1] -> the complex of itgb6 + itgav/121683783 [ITGAV]
* tnc/tnr/121695224 [TN] -> the complex of itgb6 + itgav/121683783 [ITGAV]
* 121694448 [FN1] -> the complex of itgb8 + itgav/121683783 [ITGAV]
* tgfb1b/121684568 [TGFB1] -> the complex of itgb6 + itgav/121683783 [ITGAV]
* tgfb1b/121684568 [TGFB1] -> the complex of itgb8 + itgav/121683783 [ITGAV]
* chad group (chad, col1a2, col1a1b, col1a1a, col2a1a, col2a1b, col4a3, col4a5, col4a6, col4a2, col4a1, col9a1b, col9a2, col9a3, col9a1a, frem1b, frem2b, frem1a, frem2a, fbn1, fgb, fgg, lamb4, npnta, lama1, lama2, tnc, tnr, lama5, lama4, lamb1b, lamb1a, lamb2l, lamb2, lamb3, lamc1, lamc2, reln, tgfb1b, thbs1b, vtna, vtnb, vwf, fras1, 121720495 [COL6A], 121695338 [COL9A], 121690191 [FGA], 121694448 [FN1], 121690423 [NPNT], 121695224 [TN], 121679348 [LAMA3_5], 121684568 [TGFB1], 121692911 [THBS1], 121723244 [CDH1]) -> the complex of itgb4 group (itgb4, itgb5, itgb6, itgb8, 121693343 [ITGB1], 121703951 [ITGB2], 121713376 [ITGB7]) + itga11a group (itga11a, itga6a, itga1, itga2b, itga3b, itga4, itga5, itga7, itga9, zmp:0000001082, itgav, itga10, itga8, 121723952 [ITGA11], 121698320 [ITGA6], 121704801 [ITGA3], 121707756 [ITGA5], 121683783 [ITGAV])
* the complex of itgb4 group + itga11a group -> flna; tln1/tln2b; vcla/vclb; pxnb; actn4/actn1; fermt3b/fermt3a; the complex of parvaa group (parvaa, parvb, parvg, 121694573 [PARV]) + lims1/121685274 [LIMS1_2] + ilk; ptk2aa/ptk2ab; src/121706385 [SRC]
* pxnb -> actb2/121718942 [ACTB_G1]
* vcla/vclb -> actb2/121718942 [ACTB_G1]
* tln1/tln2b -> actb2/121718942 [ACTB_G1]
* flna -> actb2/121718942 [ACTB_G1]
* the complex of parvaa group + lims1/121685274 [LIMS1_2] + ilk -> actb2/121718942 [ACTB_G1]; arhgef6
* arhgef6 -> rac1a group (rac1a, rac2, rac3b, rac3a, 121705277 [RAC1]); cdc42/cdc42l/121695794 [CDC42]
* cdc42/cdc42l/121695794 [CDC42] -> actb2/121718942 [ACTB_G1] (indirect effect)
* rac1a group -> actb2/121718942 [ACTB_G1] (indirect effect)
* actn4/actn1 -> actb2/121718942 [ACTB_G1]
* src/121706385 [SRC] -> pik3r3b group (pik3r3b, pik3r1, pik3r2, pik3ca, pik3cb, pik3cd, 121677505 [PIK3R1_2_3], zgc:158659)
* pik3r3b group -> akt2 group (akt2, akt3a, akt1, akt3b, 121711832 [AKT]) (indirect effect)
* akt2 group -> mtor (phosphorylation)
* ptk2aa/ptk2ab -> pik3r3b group
* ilk -| 121698716 [GSK3B] (phosphorylation)
* ilk -> akt2 group (phosphorylation)
* 121698716 [GSK3B] -| ctnnb1/121695443 [CTNNB1] (phosphorylation)
* ctnnb1/121695443 [CTNNB1] -> ccnd1 group (ccnd1, ccnd2b, ccndx, ccnd3) (indirect effect)
* egf group (egf, vegfd, vegfc, hgfa, hgfb, pdgfab, pgfa, pdgfc, pdgfd, vegfab, vegfaa, 121718448 [PDGFA]) -> egfra group (egfra, erbb2, flt1, kdrl, flt4, kdr, met, pdgfra, pdgfrb, 121688530 [EGFR], 121694719 [IGF1R], 121723688 [IGF1R], 121709602 [PDGFRB])

## Genes
* pik3ca (121677402): (RefSeq) phosphatidylinositol 4,5-bisphosphate 3-kinase catalytic subunit alpha isoform [K00922; EC 2.7.1.153]
* pik3cb (121684403): (RefSeq) phosphatidylinositol 4,5-bisphosphate 3-kinase catalytic subunit beta isoform isoform X1 [K00922; EC 2.7.1.153]
* zgc:158659 (121689551): (RefSeq) phosphatidylinositol 4,5-bisphosphate 3-kinase catalytic subunit alpha isoform isoform X1 [K00922; EC 2.7.1.153]
* pik3cd (121714096): (RefSeq) phosphatidylinositol 4,5-bisphosphate 3-kinase catalytic subunit delta isoform [K00922; EC 2.7.1.153]
* 121695443: catenin beta 1 [K02105]
* ctnnb1 (121720352): catenin beta 1 [K02105]
* 121677505: phosphoinositide-3-kinase regulatory subunit alpha/beta/delta [K02649]
* pik3r3b (121677655): phosphoinositide-3-kinase regulatory subunit alpha/beta/delta [K02649]
* pik3r1 (121679789): phosphoinositide-3-kinase regulatory subunit alpha/beta/delta [K02649]
* pik3r2 (121715311): phosphoinositide-3-kinase regulatory subunit alpha/beta/delta [K02649]
* 121698716: glycogen synthase kinase-3 beta-like [K03083; EC 2.7.11.26]
* vwf (121723516): von Willebrand factor [K03900]
* 121690191: fibrinogen alpha chain [K03903]
* fgb (121690332): fibrinogen beta chain [K03904]
* fgg (121719991): fibrinogen gamma chain [K03905]
* egf (121681999): epidermal growth factor [K04357]
* pdgfab (121705759): platelet-derived growth factor subunit A [K04359]
* 121718448: platelet-derived growth factor subunit A [K04359]
* 121688530: epidermal growth factor receptor-like isoform X1 [K04361; EC 2.7.10.1]
* egfra (121715361): (RefSeq) epidermal growth factor receptor [K04361; EC 2.7.10.1]
* pdgfra (121677847): (RefSeq) LOW QUALITY PROTEIN: platelet-derived growth factor receptor alpha [K04363; EC 2.7.10.1]
* rac1a (121700353): Ras-related C3 botulinum toxin substrate 1 [K04392]
* 121705277: Ras-related C3 botulinum toxin substrate 1 [K04392]
* 121695794: cell division control protein 42 [K04393]
* cdc42 (121707727): cell division control protein 42 [K04393]
* cdc42l (121720782): cell division control protein 42 [K04393]
* flna (121712788): filamin-A [K04437]
* akt2 (121683229): (RefSeq) RAC-beta serine\/threonine-protein kinase [K04456; EC 2.7.11.1]
* akt3a (121685831): (RefSeq) RAC-gamma serine\/threonine-protein kinase isoform X1 [K04456; EC 2.7.11.1]
* akt1 (121692565): (RefSeq) LOW QUALITY PROTEIN: RAC-alpha serine\/threonine-protein kinase [K04456; EC 2.7.11.1]
* 121711832: RAC-alpha serine\/threonine-protein kinase-like [K04456; EC 2.7.11.1]
* akt3b (121718604): (RefSeq) RAC-gamma serine\/threonine-protein kinase isoform X1 [K04456; EC 2.7.11.1]
* ccnd1 (121724220): G1/S-specific cyclin-D1 [K04503]
* erbb2 (121700463): (RefSeq) receptor tyrosine-protein kinase erbB-2 [K05083; EC 2.7.10.1]
* 121694719: insulin-like growth factor 1 receptor isoform X1 [K05087; EC 2.7.10.1]
* 121723688: insulin-like growth factor 1 receptor [K05087; EC 2.7.10.1]
* pdgfrb (121681269): (RefSeq) platelet-derived growth factor receptor beta [K05089; EC 2.7.10.1]
* 121709602: platelet-derived growth factor receptor beta-like [K05089; EC 2.7.10.1]
* flt1 (121687852): (RefSeq) vascular endothelial growth factor receptor 1 isoform X1 [K05096; EC 2.7.10.1]
* kdrl (121694652): (RefSeq) vascular endothelial growth factor receptor kdr-like [K05096; EC 2.7.10.1]
* flt4 (121694289): (RefSeq) vascular endothelial growth factor receptor 3 isoform X1 [K05097; EC 2.7.10.1]
* kdr (121677878): (RefSeq) vascular endothelial growth factor receptor 2 isoform X1 [K05098; EC 2.7.10.1]
* met (121723226): (RefSeq) hepatocyte growth factor receptor isoform X1 [K05099; EC 2.7.10.1]
* vegfab (121712369): vascular endothelial growth factor A [K05448]
* vegfaa (121720652): vascular endothelial growth factor A [K05448]
* vegfd (121698257): vascular endothelial growth factor C/D [K05449]
* vegfc (121723279): vascular endothelial growth factor C/D [K05449]
* pdgfc (121682034): platelet derived growth factor C/D [K05450]
* pdgfd (121684476): platelet derived growth factor C/D [K05450]
* hgfa (121697770): hepatocyte growth factor [K05460]
* hgfb (121723929): hepatocyte growth factor [K05460]
* lamc1 (121718799): laminin, gamma 1 [K05635]
* lamb1b (121697576): laminin, beta 1 [K05636]
* lamb1a (121723907): laminin, beta 1 [K05636]
* lama1 (121688374): laminin, alpha 1/2 [K05637]
* lama2 (121712119): laminin, alpha 1/2 [K05637]
* 121723244: cadherin 1, type 1, E-cadherin [K05689]
* actb2 (121704617): actin beta/gamma 1 [K05692]
* 121718942: actin beta/gamma 1 [K05692]
* actn4 (121683566): actinin alpha 1/4 [K05699]
* actn1 (121692866): actinin alpha 1/4 [K05699]
* vcla (121685199): vinculin [K05700]
* vclb (121699766): vinculin [K05700]
* 121706385: proto-oncogene tyrosine-protein kinase Src-like isoform X1 [K05704; EC 2.7.10.2]
* src (121713857): (RefSeq) proto-oncogene tyrosine-protein kinase Src isoform X1 [K05704; EC 2.7.10.2]
* 121694448: fibronectin 1 [K05717]
* zmp:0000001082 (121718153): integrin alpha L [K05718]
* 121693343: integrin beta 1 [K05719]
* ptk2aa (121695179): (RefSeq) protein tyrosine kinase 2aa isoform X1 [K05725; EC 2.7.10.2]
* ptk2ab (121720486): (RefSeq) focal adhesion kinase 1 isoform X1 [K05725; EC 2.7.10.2]
* arhgef6 (121694261): Rho guanine nucleotide exchange factor 6 [K05729]
* pxnb (121715641): paxillin [K05760]
* col1a2 (121695225): collagen type I alpha [K06236]
* col1a1b (121699581): collagen type I alpha [K06236]
* col1a1a (121705000): collagen type I alpha [K06236]
* col4a3 (121684323): collagen type IV alpha [K06237]
* col4a5 (121689726): collagen type IV alpha [K06237]
* col4a6 (121689924): collagen type IV alpha [K06237]
* col4a2 (121704061): collagen type IV alpha [K06237]
* col4a1 (121704062): collagen type IV alpha [K06237]
* 121720495: collagen alpha-1(VI) chain-like [K06238]
* 121679348: laminin, alpha 3/5 [K06240]
* lama5 (121713035): laminin, alpha 3/5 [K06240]
* lama4 (121711222): laminin, alpha 4 [K06241]
* lamb2l (121713475): laminin, beta 2 [K06243]
* lamb2 (121713728): laminin, beta 2 [K06243]
* lamb3 (121707343): laminin, beta 3 [K06244]
* lamb4 (121723908): laminin, beta 4 [K06245]
* lamc2 (121718822): laminin, gamma 2 [K06246]
* chad (121700062): chondroadherin [K06248]
* reln (121724171): reelin [K06249; EC 3.4.21.-]
* vtna (121683405): vitronectin [K06251]
* vtnb (121709480): vitronectin [K06251]
* 121695224: tenascin [K06252]
* tnc (121715683): tenascin [K06252]
* tnr (121719301): tenascin [K06252]
* tln1 (121679718): talin [K06271]
* tln2b (121723792): talin [K06271]
* ilk (121683785): (RefSeq) integrin-linked protein kinase [K06272; EC 2.7.11.1]
* 121694573: parvin [K06275]
* parvaa (121723433): parvin [K06275]
* parvb (121723631): parvin [K06275]
* parvg (121723632): parvin [K06275]
* 121703951: integrin beta 2 [K06464]
* itga2b (121706071): integrin alpha 2B [K06476]
* itga1 (121680105): integrin alpha 1 [K06480]
* itga3b (121699604): integrin alpha 3 [K06482]
* 121704801: integrin alpha 3 [K06482]
* itga4 (121688097): integrin alpha 4 [K06483]
* 121707756: integrin alpha 5 [K06484]
* itga5 (121713500): integrin alpha 5 [K06484]
* 121698320: integrin alpha 6 [K06485]
* itga6a (121700781): integrin alpha 6 [K06485]
* 121683783: integrin alpha V [K06487]
* itgav (121688088): integrin alpha V [K06487]
* itgb4 (121705631): integrin beta 4 [K06525]
* itga7 (121707870): integrin alpha 7 [K06583]
* itga8 (121720049): integrin alpha 8 [K06584]
* itga9 (121684779): integrin alpha 9 [K06585]
* itga10 (121720118): integrin alpha 10 [K06586]
* itga11a (121682260): integrin alpha 11 [K06587]
* 121723952: integrin alpha 11 [K06587]
* itgb5 (121704066): integrin beta 5 [K06588]
* itgb6 (121698219): integrin beta 6 [K06589]
* 121713376: integrin beta 7 [K06590]
* itgb8 (121695808): integrin beta 8 [K06591]
* 121690423: nephronectin [K06824]
* npnta (121705071): nephronectin [K06824]
* fbn1 (121681707): fibrillin 1 [K06825]
* mtor (121712776): (RefSeq) serine\/threonine-protein kinase mTOR isoform X1 [K07203; EC 2.7.11.1]
* rac2 (121705394): Ras-related C3 botulinum toxin substrate 2 [K07860]
* rac3b (121699630): Ras-related C3 botulinum toxin substrate 3 [K07861]
* rac3a (121705193): Ras-related C3 botulinum toxin substrate 3 [K07861]
* col9a1b (121685844): collagen type IX alpha [K08131]
* 121695338: collagen type IX alpha [K08131]
* col9a2 (121696205): collagen type IX alpha [K08131]
* col9a3 (121713008): collagen type IX alpha [K08131]
* col9a1a (121718718): collagen type IX alpha [K08131]
* ccnd2b (121697676): G1/S-specific cyclin-D2 [K10151]
* ccndx (121705862): G1/S-specific cyclin-D2 [K10151]
* ccnd3 (121707534): G1/S-specific cyclin-D3 [K10152]
* 121684568: transforming growth factor beta-1 [K13375]
* tgfb1b (121709036): transforming growth factor beta-1 [K13375]
* 121692911: thrombospondin 1 [K16857]
* thbs1b (121711691): thrombospondin 1 [K16857]
* pgfa (121711335): placenta growth factor [K16859]
* fermt3b (121694262): kindlin 3 [K17084]
* fermt3a (121709720): kindlin 3 [K17084]
* col2a1a (121705110): collagen type II alpha [K19719]
* col2a1b (121707010): collagen type II alpha [K19719]
* 121685274: LIM and senescent cell antigen-like-containing domain protein 1/2 [K23354]
* lims1 (121699005): LIM and senescent cell antigen-like-containing domain protein 1/2 [K23354]
* fras1 (121715676): extracelluar matrix protein FRAS1 [K23379]
* frem1b (121677421): FRAS1-related extracelluar matrix protein 1/2 [K23380]
* frem2b (121684492): FRAS1-related extracelluar matrix protein 1/2 [K23380]
* frem1a (121689802): FRAS1-related extracelluar matrix protein 1/2 [K23380]
* frem2a (121708431): FRAS1-related extracelluar matrix protein 1/2 [K23380]
